# Solute transport > carrier-mediated transport > MFS superfamily > DHA-1 family > phosphate transporter (PHT5)

Organism: Cucumis sativus L.
Source: MapMan bin assignment (PLAZA 5.0)

Genes assigned to this bin (2):
- CsaV3_5G003300
- CsaV3_6G005890

Identifier: 24.2.2.2.3
Parent bin: Solute transport > carrier-mediated transport > MFS superfamily > DHA-1 family
